PpGpp biosynthesis in Pseudonocardia broussonetiae

Class: Purine metabolism. Proteins placed by automatic annotation (unreviewed entries).

Sub-pathway: ppGpp from GTP
Step 1 of 2: GTP diphosphokinase (EC 2.7.6.5). Genes: HOP40_23685 (A0A6M6JV00)
  GTP + ATP = guanosine 3'-diphosphate 5'-triphosphate + AMP [RHEA:22088]
